Menaquinone biosynthesis in Inhella crocodyli

Class: Quinol/quinone metabolism. Proteins placed by automatic annotation (unreviewed entries).

Sub-pathway: menaquinol from 1,4-dihydroxy-2-naphthoate
Step 2 of 2: demethylmenaquinone methyltransferase (EC 2.1.1.163); 2-methoxy-6-polyprenyl-1,4-benzoquinol methylase (EC 2.1.1.201). Genes: ubiE (EOD73_05725, A0A437LSV6)
  a 2-demethylmenaquinol + S-adenosyl-L-methionine = a menaquinol + S-adenosyl-L-homocysteine + H(+) [RHEA:42640]
  a 2-methoxy-6-(all-trans-polyprenyl)benzene-1,4-diol + S-adenosyl-L-methionine = a 5-methoxy-2-methyl-3-(all-trans-polyprenyl)benzene-1,4-diol + S-adenosyl-L-homocysteine + H(+) [RHEA:28286]
